CoA synthesis in Porphyromonas endodontalis ATCC 35406
Subsystem of AGORA2 Porphyromonas endodontalis ATCC 35406, a genome-scale metabolic model of Porphyromonas endodontalis ATCC 35406, version 2.01. It holds 11 reactions and 9 genes.
Reactions are grouped by the subsystem they have in other AGORA2 strains.

1. acyl-carrier protein synthase, EC 2.7.8.7
   apoprotein + CoA -> acyl carrier protein + H+ + adenosine 3,5-bismonophosphate(4-)  (cytoplasm)
   Genes: g.2242.peg.1600
   MetaNetX MNXR81542

2. pantothenate synthase, EC 6.3.2.1
   beta-alanine + ATP + (R)-Pantoate -> AMP + H+ + (R)-Pantothenate + Diphosphate  (cytoplasm)
   Genes: 553175.3.236.peg
   MetaNetX MNXR4088

3. Pantothenate Kinase, EC 2.7.1.33
   ATP + (R)-Pantothenate -> D-4-Phosphopantothenate + ADP + H+  (cytoplasm)
   Genes: 553175.3.1723_9.peg
   Rhea 16376; KEGG R03018; MetaNetX MNXR103050

4. Phosphopantothenate-Cysteine Ligase, EC 6.3.2.-, 6.3.2.5
   D-4-Phosphopantothenate + ATP + L-cysteine -> N-((R)-4-Phosphopantothenoyl)-L-cysteine + AMP + H+ + Diphosphate  (cytoplasm)
   Genes: 553175.3.peg.1040
   Rhea 25159; KEGG R04230; MetaNetX MNXR103120

5. Phosphopantothenoylcysteine Decarboxylase, EC 4.1.1.36
   N-((R)-4-Phosphopantothenoyl)-L-cysteine + H+ -> CO2 + Pantetheine 4-phosphate  (cytoplasm)
   Genes: 553175.3.1040.peg
   Rhea 16796; KEGG R03269; MetaNetX MNXR103098

6. Phosphopantetheine Adenylyltransferase (Ec 2.7.7.3)
   ATP + H+ + Pantetheine 4-phosphate -> Dephospho-CoA + Diphosphate  (cytoplasm)
   Genes: 553175.3.1346_15.peg
   MetaNetX MNXR4514

7. Dephospho Coenzyme A Kinase, EC 2.7.1.24
   ATP + Dephospho-CoA -> ADP + CoA + H+  (cytoplasm)
   Genes: 553175.3.1748_12.peg
   Rhea 18248; KEGG R00130; MetaNetX MNXR97762

8. ATP:Pantothenate 4-Phosphotransferase, EC 2.7.1.33
   ATP + pantetheine <-> ADP + H+ + Pantetheine 4-phosphate  (cytoplasm)
   Genes: 553175.3.1723_9.peg
   MetaNetX MNXR5843

9. (R)-4-Phosphopantothenate:L-Cysteine Ligase Ec:6.3.2.5
   D-4-Phosphopantothenate + CTP + L-cysteine -> N-((R)-4-Phosphopantothenoyl)-L-cysteine + CMP + H+ + Diphosphate  (cytoplasm)
   Genes: 553175.3.1040.peg
   MetaNetX MNXR4400

10. 2 dehydropantoate formaldehyde lyase 3 methyl 2 oxobutanoate forming
   2-Dehydropantoate <-> 3-methyl-2-oxobutanoate + formaldehyde  (cytoplasm)
   Genes: g.2242.peg.349
   MetaNetX MNXR7147

11. 3-methyl-2-oxobutanoate hydroxymethyltransferase, EC 2.1.2.11
   3-methyl-2-oxobutanoate + H2O + 5,10-Methylenetetrahydrofolate -> 2-Dehydropantoate + 5,6,7,8-Tetrahydrofolate  (cytoplasm)
   Genes: 553175.3.1028.peg
   MetaNetX MNXR3626

Genes: g.2242.peg.349, g.2242.peg.1600, 553175.3.1748_12.peg, 553175.3.1028.peg, 553175.3.236.peg, 553175.3.1723_9.peg, 553175.3.1040.peg, 553175.3.peg.1040, 553175.3.1346_15.peg